neoxanthin biosynthesis

Organism: Sorghum bicolor
Source: SorghumBicolorCyc table of 20230103 (computationally predicted pathway/genome database)

Identifier: PWY-6809
Pathway class: C40 Carotenoid Biosynthesis
Linked pathways: violaxanthin -> violaxanthin, antheraxanthin and zeaxanthin interconversion
Expected taxonomic range: Viridiplantae
References: PMID 11029576, 11094161

Summary (from the reference record of this pathway):
Neoxanthin is an allenic xanthophyll recognized as the last product of carotenoid synthesis in green plants [PMID 11029576]. Neoxanthin is believed to play two key roles: i) it is a part of the light-harvesting complex (LHC) ii) it is a precursor to the plant growth hormone abscisic acid (ABA) [PMID 11094161]. Loss of neoxanthin in parasitic plants like Cuscuta, and its impact on LHC, is under investigations [PMID 14610095]. Neoxanthin synthase catalyzes the conversion of the di-epoxidated precursor violaxanthin into trans-neoxanthin. The enzyme has been isolated from Solanum tuberosum (potato) and Solanum lycopersicum (tomato)" [PMID 11029576].

Reaction steps:
1. violaxanthin => trans-neoxanthin (EC 5.3.99.9; RXN1F-155)
   no enzyme is linked to this step in the database
2. trans-neoxanthin => 9'-cis-neoxanthin (EC 5.2.1; RXN-8074)
   no enzyme is linked to this step in the database
